Riboflavin metabolism - Enterococcus saigonensis
KEGG pathway esg00740
Organism: Enterococcus saigonensis (Prokaryotes > Bacteria > Bacilli > Enterococcus)
Projected from a reference pathway through KEGG orthologs, so not all of it need apply to this organism.
Class: Metabolism > Metabolism of cofactors and vitamins

## Reactions
* 5-Amino-6-(5'-phospho-D-ribitylamino)uracil => 5-Amino-6-(1-D-ribitylamino)uracil. 5-Amino-6-(5'-phospho-D-ribitylamino)uracil + H2O <=> 5-Amino-6-(1-D-ribitylamino)uracil + Orthophosphate (R07280, EC 3.1.3.104). Catalysed by 5-amino-6-(5-phospho-D-ribitylamino)uracil phosphatase: EsVE80_16000.
* Riboflavin => FMN. ATP + Riboflavin <=> ADP + FMN (R00549, EC 2.7.1.26). Catalysed by riboflavin kinase / FMN adenylyltransferase: ribF (EsVE80_11570).
* FMN => FAD. ATP + FMN <=> Diphosphate + FAD (R00161, EC 2.7.7.2). Catalysed by riboflavin kinase / FMN adenylyltransferase: ribF.
* FMN => Reduced FMN. Reduced FMN + NAD+ <=> FMN + NADH + H+ (R05705, EC 1.5.1.39). Catalysed by FMN reductase [NAD(P)H]: EsVE80_23160.
* FMN => Reduced FMN. Reduced FMN + NADP+ <=> FMN + NADPH + H+ (R05706, EC 1.5.1.39). Catalysed by FMN reductase [NAD(P)H]: EsVE80_23160.
* Dimethylallyl diphosphate => Dimethylallyl phosphate. Dimethylallyl diphosphate + H2O <=> Dimethylallyl phosphate + Orthophosphate (R12896, EC 3.6.1.-). Catalysed by ADP-ribose diphosphatase: nudF (EsVE80_03540).

## Compounds on the reference map, across all species
FAD; GTP; FMN; D-Ribulose 5-phosphate; Dimethylallyl diphosphate; Riboflavin; Ribitol; Reduced riboflavin; 5-Amino-6-(5'-phosphoribosylamino)uracil; 2,5-Diamino-6-(5-phospho-D-ribosylamino)pyrimidin-4(3H)-one; FADH2; Prenol; Lumichrome; Reduced FMN; Dimethylbenzimidazole; 6,7-Dimethyl-8-(D-ribityl)lumazine; 5-Amino-6-(5'-phospho-D-ribitylamino)uracil; 5-Amino-6-(1-D-ribitylamino)uracil; 7-Hydroxy-6-methyl-8-ribityllumazine; L-3,4-Dihydroxybutan-2-one 4-phosphate; 2-Amino-5-formylamino-6-(5-phospho-D-ribosylamino)pyrimidin-4(3H)-one; 2,5-Diamino-6-(5-phospho-D-ribitylamino)pyrimidin-4(3H)-one; Dimethylallyl phosphate; Prenylated FMNH2

## Related pathways
* Pentose phosphate pathway; Pentose and glucuronate interconversions; Purine metabolism; Porphyrin metabolism; Terpenoid backbone biosynthesis
